starch biosynthesis

Organism: Setaria italica
Source: SetariaCyc table of 20230103 (computationally predicted pathway/genome database)

Reactions in order:
1. β-D-fructofuranose 6-phosphate <=> α-D-glucose 6-phosphate (EC 5.3.1.9; PGLUCISOM-RXN)
   enzyme: glucose-6-phosphate isomerase, encoded by Seita.9G071300, Seita.2G235900
2. D-glucopyranose 6-phosphate <=> α-D-glucopyranose 1-phosphate (EC 5.4.2.2; PHOSPHOGLUCMUT-RXN)
   enzyme: phosphoglucomutase, encoded by Seita.2G123400, Seita.4G153900, Seita.9G118400, Seita.9G247300
3. H+ + α-D-glucopyranose 1-phosphate + ATP => ADP-α-D-glucose + diphosphate (EC 2.7.7.27; GLUC1PADENYLTRANS-RXN)
   enzyme: glucose-1-phosphate adenylyltransferase, encoded by Seita.5G237300, Seita.9G102900, Seita.1G244200, Seita.6G120500, Seita.3G133300, Seita.2G168000, Seita.2G094900
4. ADP-α-D-glucose + a (1→4)-α-D-glucan => ADP + a (1→4)-α-D-glucan (EC 2.4.1.21; GLYCOGENSYN-RXN)
   enzyme: glycogen synthase, encoded by Seita.9G243600, Seita.1G359000, Seita.1G318200, Seita.6G169700, Seita.6G036800, Seita.6G036700, Seita.7G243900, Seita.4G065500, Seita.4G007700, Seita.4G099700, Seita.3G167300
5. a (1→4)-α-D-glucan => a (1,6)-α-D-glucosyl-(1,4)-α-glucan (EC 2.4.1.18; RXN-14371)
   no enzyme is linked to this step in the database
6. n (1,6)-α-D-glucosyl-(1,4)-α-glucan + n H2O => n maltooligosaccharide + n (1,6)-α-D-glucosyl-(1,4)-α-glucan (EC 3.2.1.68; RXN-14380)
   no enzyme is linked to this step in the database
7. n (1,6)-α-D-glucosyl-(1,4)-α-glucan => n amylopectin (RXN-14374; location: chloroplast stroma)
   no enzyme is linked to this step in the database
8. ADP-α-D-glucose + n (1→4)-α-D-glucan => ADP + n α-amylose (EC 2.4.1.242; RXN-14378)
   no enzyme is linked to this step in the database
   follows step 4
9. n α-amylose => n amylopectin (EC 2.4.1.18; RXN-14372)
   no enzyme is linked to this step in the database
10. n amylopectin + α-amylose => n starch (RXN-14373)
   no enzyme is linked to this step in the database
   follows step 8, 7

Genes (24): Seita.9G071300, Seita.2G235900, Seita.2G123400, Seita.4G153900, Seita.9G118400, Seita.9G247300, Seita.5G237300, Seita.9G102900, Seita.1G244200, Seita.6G120500, Seita.3G133300, Seita.2G168000, Seita.2G094900, Seita.9G243600, Seita.1G359000, Seita.1G318200, Seita.6G169700, Seita.6G036800, Seita.6G036700, Seita.7G243900, Seita.4G065500, Seita.4G007700, Seita.4G099700, Seita.3G167300

Identifier: PWY-622
Pathway class: Glycogen and Starch Biosynthesis
Linked pathways: 3-phospho-D-glycerate -> Calvin-Benson-Bassham cycle; β-D-fructofuranose 6-phosphate -> Calvin-Benson-Bassham cycle; starch -> starch degradation II
Expected taxonomic range: Rhodophyta; Cyanobacteriota; Viridiplantae
Evidence in the reference record: experimental
References: PMID 10929100, 18400487, 23393426, 18815382, 11208806, 21185717, 12239416

Summary (from the reference record of this pathway):
General Background Glycogen and starch, megadalton-sized glucose polymers, are the major reservoir of readily available energy and carbon compounds in most living organisms, ranging from archaea, eubacteria and yeasts, up to higher eukaryotes including plants and animals. Only parasites seem to lack enzymes for the metabolism of these compounds [PMID 12175798]. The linkages between the glucose units in glycogen are comprised of approximately 90% α-1,4 linkages, with the remainder being α-1,6 branch glucosyl linkages. The average chain length is about 12 to 14 glucose units. T he structure of starch in higher plants differs from that of glycogen in animals and bacteria in that amylopectin, a major component of starch, has a highly organized structure designated as tandem-cluster structure, in which the structural unit clusters are tandem-linked to form amylopectin molecules. The tandem-cluster structure of amylopectin is considered to be synthesized by concerted reactions catalyzed by three classes of enzymes, i.e. starch synthase, starch branching enzyme and starch debranching enzyme, each of which is composed of multiple isozymes having different contribution to the cluster structure. In contrast, it is generally accepted that glycogen can be synthesized by a single form of glycogen synthase and glycogen branching enzyme in animals and bacteria. Glycogen and starch synthases are classified in two large and distinct famillies: the mammalian and yeast enzymes utilize UDP-α-D-glucose as the glucosyl group donor (see glycogen biosynthesis), while bacterial and plant enzymes prefer ADP-α-D-glucose (see glycogen biosynthesis I (from ADP-D-Glucose) and starch biosynthesis). It has been reported that cyanobacteria synthesize glycogen while red algae produce floridean-starch with structure that is intermediate between starch and glycogen, and that green algae accumulate amylopectin-like polysaccharides. However, some cyanobacteria have distinct α-polyglucans (which were designated as semi-amylopectin), making them a transition point between glycogen and starch biosynthesis [PMID 15695453]. About This Pathway Starch is an α-glucan. Its counter part in animals is glycogen. There are two types of starch: amylose and amylopectin. Amylose contains up to several thousand α-glucosyl units linked almost exclusively in α(1->4) linkage with very few branches of α(1->6) linkage. Amylose accounts for 30% of starch. Amylopectin, on the other hand is a much more branched molecule and contains up to several million glucosyl residues. Amylopectin accounts for 70% of starch. Starch is synthesized in plastids, including chloroplasts in photosynthetic tissues and amyloplasts in non-photosynthetic tissues such as seeds, roots, and tubers. Starch synthesized in chloroplasts of photosynthetic tissues is degraded to hexoses during the dark period. The derived hexoses are exported to the cytosol and used in sucrose synthesis. But the majority of hexoses derived from starch degradation are converted to triose phosphate which is then transported to the cytosol for sucrose synthesis. Sucrose can be readily transported to non-photosynthetic tissues to support plant growth or for starch synthesis in amyloplasts. The starch biosynthesis pathway depicted here includes both chloroplast and amyloplast pathways. The starting point for chloroplast pathway is fructose-6-phosphate, a product of photosynthetic carbon fixation. The starting point for amyloplast pathway is glucose-1-phosphate, a product of sucrose degradation. Studies from potato, pea, and maize indicate that glucose-6-phosphate, in addition to glucose-1-phosphate, can be imported into the amyloplast and can serve as the starting point for starch biosynthesis [PMID 10929100].
